A KEGG organism pathway
Organism: Rickettsia prowazekii Dachau (Prokaryotes > Bacteria > Alphaproteobacteria > Rickettsia)
The steps and any description are KEGG's general ones. This genome's genes are matched to them by orthology.

## Reactions
* L-Aspartate => 4-Phospho-L-aspartate. ATP + L-Aspartate <=> ADP + 4-Phospho-L-aspartate (R00480, EC 2.7.2.4). Catalysed by aspartate kinase: MA3_03685.
* 4-Phospho-L-aspartate => L-Aspartate 4-semialdehyde. L-Aspartate 4-semialdehyde + Orthophosphate + NADP+ <=> 4-Phospho-L-aspartate + NADPH + H+ (R02291, EC 1.2.1.11). Catalysed by aspartate-semialdehyde dehydrogenase: MA3_01555.
* Glycine <=> L-Serine. 5,10-Methylenetetrahydrofolate + Glycine + H2O <=> Tetrahydrofolate + L-Serine (R00945, EC 2.1.2.1). Catalysed by glycine hydroxymethyltransferase: glyA (MA3_03635).
* Dihydrolipoylprotein => Lipoylprotein. Dihydrolipoylprotein + NAD+ <=> Lipoylprotein + NADH + H+ (R03815, EC 1.8.1.4). Catalysed by dihydrolipoyl dehydrogenase: MA3_02260, MA3_03940.
* Glycine => 5-Aminolevulinate. Succinyl-CoA + Glycine <=> 5-Aminolevulinate + CoA + CO2 (R00830, EC 2.3.1.37). Catalysed by 5-aminolevulinate synthase: MA3_04110.
* L-Serine => Phosphatidylserine. CDP-diacylglycerol + L-Serine <=> CMP + Phosphatidylserine (R01800, EC 2.7.8.8). Catalysed by CDP-diacylglycerol---serine O-phosphatidyltransferase: MA3_01190.

## Compounds on the reference map, across all species
CO2; Ammonia; Pyruvate; Glycine; Glyoxylate; L-Aspartate; L-Serine; L-Tryptophan; L-Cysteine; Tetrahydrofolate; 2-Oxobutanoate; Choline; 5,10-Methylenetetrahydrofolate; Hydroxypyruvate; L-Threonine; 3-Phospho-D-glycerate; Sarcosine; D-Glycerate; L-Homoserine; Creatine; 5-Aminolevulinate; L-Aspartate 4-semialdehyde; Methylglyoxal; Betaine aldehyde; Guanidinoacetate; 2-Phospho-D-glycerate; Betaine; D-Serine; 1,3-Diaminopropane; O-Phospho-L-serine; N,N-Dimethylglycine; O-Phospho-L-homoserine; [Protein]-S8-aminomethyldihydrolipoyllysine; Aminoacetone; Lipoylprotein; L-Cystathionine; Phosphatidylserine; Dihydrolipoylprotein; 4-Phospho-L-aspartate; (R)-1-Aminopropan-2-ol; 3-Phosphonooxypyruvate; L-2,4-Diaminobutanoate; L-2-Amino-3-oxobutanoic acid; L-Allothreonine; Ectoine; N(gamma)-Acetyldiaminobutyrate; 5-Hydroxyectoine; N(alpha)-Acetyl-L-2,4-diaminobutyrate; (2S,3S)-2-Acetamido-3-hydroxy-4-aminobutyrate; 4-Amino-L-allothreonine

Name of this pathway: Glycine, serine and threonine metabolism - Rickettsia prowazekii Dachau
KEGG pathway rpz00260
Class: Metabolism > Amino acid metabolism

Serine is derived from 3-phospho-D-glycerate, an intermediate of glycolysis, and glycine is derived from serine. Threonine is an essential amino acid, which animals cannot synthesize. In bacteria and plants, threonine is derived from aspartate.

## Related pathways
* Glycolysis / Gluconeogenesis; Citrate cycle (TCA cycle); Purine metabolism; Alanine, aspartate and glutamate metabolism; Cysteine and methionine metabolism; Valine, leucine and isoleucine biosynthesis; Lysine biosynthesis; Cyanoamino acid metabolism; D-Amino acid metabolism; Glycerophospholipid metabolism; Pyruvate metabolism; Glyoxylate and dicarboxylate metabolism; Propanoate metabolism; Methane metabolism; Porphyrin metabolism
